MapMan bin: Protein biosynthesis > translation initiation > Pre-Initiation Complex (PIC) module > eIF3 mRNA-to-PIC binding complex > component eIF3h
Species: Elaeis guineensis
Database: MapMan bin assignment (PLAZA 5.0)
Identifier: 17.4.1.3.8
Parent bin: Protein biosynthesis > translation initiation > Pre-Initiation Complex (PIC) module > eIF3 mRNA-to-PIC binding complex

Genes assigned to this bin (2):
- p5.00_sc00157_p0012
- p5.00_sc00082_p0015
